Organism: Medicago truncatula
Source: MapMan bin assignment (PLAZA 5.0)

Genes assigned to this bin (1):
- Medtr5g007380

MapMan bin: Protein modification > targeting peptide maturation > plastid > stromal processing peptidase (SPP)
Identifier: 18.11.3.5
Parent bin: Protein modification > targeting peptide maturation > plastid
